2725477.13 (emmamglass/ProbioticsAndWomensHealth): D-Glutamine and D-glutamate metabolism
Organism: Pseudomonas tohonis
4 reactions and 7 genes.
The model file names no subsystems; reactions are grouped by the subsystem or pathway that their identifiers have in BiGG, VMH, KEGG or MetaCyc, so a group may be only a fragment of its pathway.
Gene identifiers with a prefix, such as pset:THL1_4836, appear to be sequence matches in KEGG and can belong to other species.

reaction | equation | compartment | EC | gene rule | PMID
Glutamate Racemase | L-Glutamate <=> D-Glutamate | cytosol | 5.1.1.3 | pset:THL1_4836 | -
UDP-N-acetylmuramoyl-L-alanine:D-glutamate ligase(ADP-forming) | UDP-N-acetylmuramoyl-L-alanine + ATP + D-Glutamate => UDP-N-acetylmuramoyl-L-alanyl-D-glutamate + ADP + Phosphate + H+ | cytosol | 6.3.2.9 | pre:PCA10_10760 | -
D-Glutamine amidohydrolase | D-Glutamine + H2O => NH3 + D-Glutamate | cytosol | 3.5.1.2, 3.5.1.35, 3.5.1.38 | pset:THL1_2253 or hht:F506_08165 | -
UDP-N-acetylmuramate:L-alanine ligase (ADP-forming) | UDP-MurNAc + ATP + L-Alanine => UDP-N-acetylmuramoyl-L-alanine + ADP + Phosphate + H+ | cytosol | 6.3.2.8 | pset:THL1_1128 or mcg:GL4_0392 or sti:Sthe_1991 | -